Malonyl-CoA biosynthesis in Methylobacterium terrae

Class: Lipid metabolism. Proteins placed by automatic annotation (unreviewed entries).

Sub-pathway: malonyl-CoA from acetyl-CoA
Step 1 of 1: biotin carboxylase (EC 6.3.4.14). Genes: accC (DK419_18600, A0A2U8WPR3)
  N(6)-biotinyl-L-lysyl-[protein] + hydrogencarbonate + ATP = N(6)-carboxybiotinyl-L-lysyl-[protein] + ADP + phosphate + H(+) [RHEA:13501]
Step 1 of 1: acetyl-CoA carboxytransferase (EC 2.1.3.15). Genes: accA (DK419_22810, A0A2U8WS09), accD (DK419_27600, A0A2U8WXS6)
  N(6)-carboxybiotinyl-L-lysyl-[protein] + acetyl-CoA = N(6)-biotinyl-L-lysyl-[protein] + malonyl-CoA [RHEA:54728]
